Cell cycle organisation > DNA replication > elongation > DNA-tracking platform
Triticum dicoccoides, MapMan bin assignment (PLAZA 5.0)

Identifier: 13.2.3.4
Parent bin: Cell cycle organisation > DNA replication > elongation
Child terms with annotated genes: Cell cycle organisation > DNA replication > elongation > DNA-tracking platform > sliding clamp protein (PCNA) (3); Cell cycle organisation > DNA replication > elongation > DNA-tracking platform > PCNA sliding clamp loader complex (9)

Cell cycle organisation > DNA replication > elongation > DNA-tracking platform > sliding clamp protein (PCNA) (3):
- LOC119318411 (proliferating cell nuclear antigen-like)
- TRIDC2BG055760
- TRIDC6BG065280

Cell cycle organisation > DNA replication > elongation > DNA-tracking platform > PCNA sliding clamp loader complex (9):
TRIDC5AG018170, TRIDC6BG056530, TRIDC7AG053900, LOC119358119, TRIDC6AG048370, LOC119312140, LOC119365173, TRIDC7BG046650, LOC119303483
